Pathway: Chemical carcinogenesis - reactive oxygen species - Trichechus manatus latirostris (Florida manatee)
KEGG pathway tmu05208
Organism: Trichechus manatus latirostris (Florida manatee) (Eukaryotes > Animals > Mammals > other Eutheria)
Genes are placed on KEGG's reference pathway by orthology. The organism may not use every step.
Class: Human Diseases > Cancer: overview

It is well established that cancer is a multi-step process which involves initiation, promotion and progression. Chemical carcinogens can alter any of these processes to induce their carcinogenic effects. In the majority of instances, chemical carcinogens, directly or after xenobiotic metabolism, induce DNA damage and act in a 'genotoxic' manner. There is, however, a group of carcinogens that induce cancer via nongenotoxic mechanisms. The biochemical modes of action for nongenotoxic carcinogens are diverse, one example of which is induction of oxidative stress. Trace metals and organic xenobiotics are typical classes of environmental pollutants with prooxidant effects. Trace metals generate reactive oxygen species (ROS) depending on their ability to lose electrons and catalyze Haber Weiss and Fenton reactions. ROS are also generated due to induction of various cytochrome P450 isoenzymes during detoxification of chemical carcinogens. Increased ROS generation often has been linked to DNA damage that can lead to mutations and may, therefore, play an important role in the initiation and progression of multistage carcinogenesis. Besides causing DNA damage, ROS further induce multiple intracellular signaling pathways, notably NF-kappa B, JNK/SAPK/p38, as well as Erk/MAPK. These signaling routes can lead to transcriptional induction of target genes that could promote proliferation or confer apoptosis resistance to exposed cells.

[Interactions and regulation (reference wiring, genes placed by orthology)]
- Methanearsonous acid inhibits SDHA group (SDHA, SDHB, SDHC, SDHD) and COX7A2L group (COX7A2L, 101346963 [COX4], 101351241 [COX4], 101357118 [COX5A], 101343047 [COX5B], 101358698 [COX6A], 101358762 [COX6A], 101357728 [COX6B], 101349067 [COX6B], 101354643 [COX6C], 101346028 [COX7A], 101353725 [COX7B], 101355622 [COX7B], 101347679 [COX7B], 111821449 [COX7B], 101345533 [COX7C], 111821885 [COX8]).
- Dimethylarsinous acid inhibits SDHA group.
- Cadmium inhibits 101349349 [UQCRFS1] group (101349349 [UQCRFS1], 101359231 [CYC1], 101350351 [QCR1], 101350954 [QCR2], 101349519 [QCR6], 101359862 [QCR7], 101353511 [QCR8], 101358587 [QCR9], 101352977 [QCR10]).
- Cadmium indirectly represses expression of SOD1/101341738 [SOD1].
- DDT indirectly inhibits SOD1/101341738 [SOD1].
- Lead inhibits SOD1/101341738 [SOD1] and CAT.
- Benzo[a]pyrene activates AHR.
- AHR induces expression of 101359275 [CYP1A1] and 101340605 [CYP1B1].
- 2,3,7,8-Tetrachlorodibenzodioxin activates AHR.
- 2,2',4,4'-Tetrabromodiphenyl ether indirectly induces expression of the complex of NOX4 + 101355438 [CYBA].
- The complex of NOX4 + 101355438 [CYBA] activates Superoxide.
- 4-(N-Nitrosomethylamino)-1-(3-pyridyl)-1-butanone indirectly induces expression of the complex of 101355438 [CYBA] + NCF1 + NCF2.
- The complex of 101355438 [CYBA] + NCF1 + NCF2 activates Superoxide.
- EGF activates EGFR.
- EGFR activates GRB2 and PIK3R3 group (PIK3R3, PIK3R2, PIK3R1, PIK3CB, PIK3CA, PIK3CD).
- GRB2 activates SOS1/SOS2.
- SOS1/SOS2 activates HRAS/KRAS/NRAS.
- HRAS/KRAS/NRAS activates BRAF/RAF1/ARAF and MAPK12 group (MAPK12, MAPK11, MAPK14, MAPK13).
- BRAF/RAF1/ARAF activates MAP2K1/MAP2K2 by phosphorylation.
- MAP2K1/MAP2K2 activates MAPK3/MAPK1 by phosphorylation.
- MAPK3/MAPK1 activates JUN/FOS.
- MAPK12 group activates JUN/FOS.
- PIK3R3 group activates RAC1.
- PIK3R3 group activates Phosphatidylinositol-3,4,5-trisphosphate.
- RAC1 activates the complex of 101355438 [CYBA] + NCF1 + NCF2.
- Phosphatidylinositol-3,4,5-trisphosphate inhibits PTEN by dephosphorylation.
- Phosphatidylinositol-3,4,5-trisphosphate activates AKT1/AKT2/AKT3 and PDPK1.
- AKT1/AKT2/AKT3 inhibits FOXO3 and BAD by phosphorylation.
- PDPK1 activates AKT1/AKT2/AKT3 by phosphorylation.
- HGF activates MET.
- MET activates PIK3R3 group and GRB2.
- Benzo[a]pyrene indirectly induces expression of the complex of 101355438 [CYBA] + NCF1 + NCF2.
- Reactive oxygen species inhibits PTEN, PTPN1, ACP1/PTPN11/101340933 [PTPRJ] and KEAP1.
- Reactive oxygen species activates MAP3K5, CHUK/IKBKB/IKBKG, PLD2/PLD1, MAP3K14 and HIF1A.
- MAP3K5 activates MAP2K4/MAP2K7 and MAPK12 group.
- MAP2K4/MAP2K7 activates MAPK10/MAPK9/MAPK8 by phosphorylation.
- MAPK10/MAPK9/MAPK8 activates JUN/FOS.
- PTPN1 inhibits MET by dephosphorylation.
- ACP1/PTPN11/101340933 [PTPRJ] inhibits SRC and PTK2.
- SRC activates ABL1/ABL2.
- SRC activates PRKCD by phosphorylation.
- PRKCD activates PRKD3/PRKD1/PRKD2 by phosphorylation.
- PRKD3/PRKD1/PRKD2 activates CHUK/IKBKB/IKBKG.
- CHUK/IKBKB/IKBKG phosphorylates NFKBIA.
- ABL1/ABL2 activates PRKD3/PRKD1/PRKD2 by phosphorylation.
- MAP3K14 activates RELA/NFKB1.
- PLD2/PLD1 activates PRKD3/PRKD1/PRKD2.
- KEAP1 inhibits NFE2L2.
- NFE2L2 induces expression of NQO1, HMOX1 and AKR1A1 group (AKR1A1, 101353378 [AKR1A1], 101342771 [AKR1C3], 101360332 [AKR1C3]).
- The complex of HIF1A + ARNT induces expression of VEGFA.

[Genes]
- AS3MT (101356087): arsenite methyltransferase [K07755; EC 2.1.1.137]
- GSTO1 (101361989): glutathione S-transferase omega-1 isoform X2 [K00799; EC 2.5.1.18]
- 101340607: glutathione S-transferase omega-2 isoform X1 [K00799; EC 2.5.1.18]
- 101340888: LOW QUALITY PROTEIN: microsomal glutathione S-transferase 1 [K00799; EC 2.5.1.18]
- 101345400: glutathione S-transferase theta-3-like [K00799; EC 2.5.1.18]
- 101349477: LOW QUALITY PROTEIN: glutathione S-transferase theta-1-like [K00799; EC 2.5.1.18]
- 101344077: glutathione S-transferase Mu 1-like isoform X1 [K00799; EC 2.5.1.18]
- 101344746: glutathione S-transferase Mu 1-like isoform X1 [K00799; EC 2.5.1.18]
- MGST2 (101344569): microsomal glutathione S-transferase 2 isoform X1 [K00799; EC 2.5.1.18]
- 101348971: glutathione S-transferase theta-2B-like isoform X1 [K00799; EC 2.5.1.18]
- 101360022: glutathione S-transferase A1 [K00799; EC 2.5.1.18]
- 101360282: glutathione S-transferase A4-like [K00799; EC 2.5.1.18]
- 101340258: glutathione S-transferase-like [K00799; EC 2.5.1.18]
- 101340508: glutathione S-transferase A4 [K00799; EC 2.5.1.18]
- 101358030: glutathione S-transferase Mu 1-like isoform X1 [K00799; EC 2.5.1.18]
- GSTM3 (101360033): glutathione S-transferase Mu 3 [K00799; EC 2.5.1.18]
- 101354972: glutathione S-transferase Mu 1-like [K00799; EC 2.5.1.18]
- 101344502: glutathione S-transferase Mu 1-like isoform X1 [K00799; EC 2.5.1.18]
- MGST3 (101357584): microsomal glutathione S-transferase 3 [K00799; EC 2.5.1.18]
- 101349230: glutathione S-transferase theta-4 [K00799; EC 2.5.1.18]
- 101349733: LOW QUALITY PROTEIN: glutathione S-transferase theta-1-like [K00799; EC 2.5.1.18]
- NDUFV1 (101342189): NADH dehydrogenase [ubiquinone] flavoprotein 1, mitochondrial isoform X1 [K03942; EC 7.1.1.2]
- NDUFV2 (101344328): NADH dehydrogenase [ubiquinone] flavoprotein 2, mitochondrial isoform X2 [K03943; EC 7.1.1.2]
- NDUFV3 (101352739): NADH dehydrogenase [ubiquinone] flavoprotein 3, mitochondrial isoform X2 [K03944]
- 111821539: NADH dehydrogenase [ubiquinone] 1 alpha subcomplex subunit 1-like [K03945]
- NDUFA1 (111821167): NADH dehydrogenase [ubiquinone] 1 alpha subcomplex subunit 1 [K03945]
- NDUFA2 (101347434): NADH dehydrogenase [ubiquinone] 1 alpha subcomplex subunit 2 [K03946]
- NDUFA3 (101356399): NADH dehydrogenase [ubiquinone] 1 alpha subcomplex subunit 3 [K03947]
- COXFA4L2 (101341663): NADH dehydrogenase [ubiquinone] 1 alpha subcomplex subunit 4-like 2 [K03948]
- COXFA4 (101356177): cytochrome c oxidase subunit NDUFA4 [K03948]
- NDUFA5 (101362071): NADH dehydrogenase [ubiquinone] 1 alpha subcomplex subunit 5 [K03949]
- NDUFA7 (101342417): NADH dehydrogenase [ubiquinone] 1 alpha subcomplex subunit 7 [K03951]
- NDUFA8 (101351585): NADH dehydrogenase [ubiquinone] 1 alpha subcomplex subunit 8 [K03952]
- NDUFA9 (101352289): NADH dehydrogenase [ubiquinone] 1 alpha subcomplex subunit 9, mitochondrial [K03953]
- NDUFA10 (101347207): NADH dehydrogenase [ubiquinone] 1 alpha subcomplex subunit 10, mitochondrial [K03954]
- NDUFAB1 (101355425): acyl carrier protein, mitochondrial [K03955]
- NDUFA11 (101353746): NADH dehydrogenase [ubiquinone] 1 alpha subcomplex subunit 11 [K03956]
- NDUFA12 (101343020): NADH dehydrogenase [ubiquinone] 1 alpha subcomplex subunit 12 isoform X1 [K11352]
- NDUFA13 (111822042): LOW QUALITY PROTEIN: NADH dehydrogenase [ubiquinone] 1 alpha subcomplex subunit 13 [K11353]
- NDUFB1 (101361940): NADH dehydrogenase [ubiquinone] 1 beta subcomplex subunit 1 [K03957]
- NDUFB2 (101345814): NADH dehydrogenase [ubiquinone] 1 beta subcomplex subunit 2, mitochondrial [K03958]
- NDUFB3 (101343512): NADH dehydrogenase [ubiquinone] 1 beta subcomplex subunit 3 [K03959]
- NDUFB4 (101348161): NADH dehydrogenase [ubiquinone] 1 beta subcomplex subunit 4 [K03960]
- NDUFB5 (101347019): NADH dehydrogenase [ubiquinone] 1 beta subcomplex subunit 5, mitochondrial [K03961]
- NDUFB6 (101361585): NADH dehydrogenase [ubiquinone] 1 beta subcomplex subunit 6 [K03962]
- NDUFB7 (101350430): NADH dehydrogenase [ubiquinone] 1 beta subcomplex subunit 7 [K03963]
- NDUFB8 (101342802): NADH dehydrogenase [ubiquinone] 1 beta subcomplex subunit 8, mitochondrial [K03964]
- NDUFB9 (101348157): NADH dehydrogenase [ubiquinone] 1 beta subcomplex subunit 9 [K03965]
- NDUFB10 (101356612): NADH dehydrogenase [ubiquinone] 1 beta subcomplex subunit 10 [K03966]
- NDUFB11 (101355955): NADH dehydrogenase [ubiquinone] 1 beta subcomplex subunit 11, mitochondrial [K11351]
- NDUFS1 (101354085): NADH-ubiquinone oxidoreductase 75 kDa subunit, mitochondrial isoform X1 [K03934; EC 7.1.1.2]
- NDUFS2 (101348326): NADH dehydrogenase [ubiquinone] iron-sulfur protein 2, mitochondrial [K03935; EC 7.1.1.2]
- NDUFS3 (101355560): NADH dehydrogenase [ubiquinone] iron-sulfur protein 3, mitochondrial [K03936; EC 7.1.1.2]
- NDUFS4 (101349133): NADH dehydrogenase [ubiquinone] iron-sulfur protein 4, mitochondrial [K03937]
- NDUFS5 (101357778): NADH dehydrogenase [ubiquinone] iron-sulfur protein 5 [K03938]
- NDUFS6 (101340730): NADH dehydrogenase [ubiquinone] iron-sulfur protein 6, mitochondrial [K03939]
- NDUFS7 (101347171): NADH dehydrogenase [ubiquinone] iron-sulfur protein 7, mitochondrial [K03940; EC 7.1.1.2]
- NDUFS8 (101341003): NADH dehydrogenase [ubiquinone] iron-sulfur protein 8, mitochondrial [K03941; EC 7.1.1.2]
- NDUFC1 (101346167): NADH dehydrogenase [ubiquinone] 1 subunit C1, mitochondrial [K03967]
- NDUFC2 (101345302): NADH dehydrogenase [ubiquinone] 1 subunit C2 [K03968]
- SDHA (101357812): succinate dehydrogenase [ubiquinone] flavoprotein subunit, mitochondrial isoform X2 [K00234; EC 1.3.5.1]
- SDHB (101353562): succinate dehydrogenase [ubiquinone] iron-sulfur subunit, mitochondrial [K00235; EC 1.3.5.1]
- SDHC (101346550): succinate dehydrogenase cytochrome b560 subunit, mitochondrial [K00236]
- SDHD (101348027): succinate dehydrogenase [ubiquinone] cytochrome b small subunit, mitochondrial isoform X1 [K00237]
- 101349349: cytochrome b-c1 complex subunit Rieske, mitochondrial [K00411; EC 7.1.1.8]
- 101359231: cytochrome c1, heme protein, mitochondrial [K00413]
- 101350351: cytochrome b-c1 complex subunit 1, mitochondrial [K00414]
- 101350954: cytochrome b-c1 complex subunit 2, mitochondrial [K00415]
- 101349519: cytochrome b-c1 complex subunit 6, mitochondrial isoform X1 [K00416]
- 101359862: cytochrome b-c1 complex subunit 7 [K00417]
- 101353511: cytochrome b-c1 complex subunit 8 [K00418]
- 101358587: cytochrome b-c1 complex subunit 9 [K00419]
- 101352977: cytochrome b-c1 complex subunit 10 [K00420]
- 101346963: cytochrome c oxidase subunit 4 isoform 2, mitochondrial [K02263]
- 101351241: cytochrome c oxidase subunit 4 isoform 1, mitochondrial [K02263]
- 101357118: cytochrome c oxidase subunit 5A, mitochondrial [K02264]
- 101343047: cytochrome c oxidase subunit 5B, mitochondrial [K02265]
- 101358698: cytochrome c oxidase subunit 6A2, mitochondrial [K02266]
- 101358762: cytochrome c oxidase subunit 6A1, mitochondrial [K02266]
- 101357728: cytochrome c oxidase subunit 6B2 [K02267]
- 101349067: cytochrome c oxidase subunit 6B1 [K02267]
- 101354643: cytochrome c oxidase subunit 6C [K02268]
- COX7A2L (101355564): cytochrome c oxidase subunit 7A-related protein, mitochondrial [K02270]
- 101346028: cytochrome c oxidase subunit 7A2, mitochondrial [K02270]
- 101353725: cytochrome c oxidase subunit 7B2, mitochondrial [K02271]
- 101355622: cytochrome c oxidase subunit 7B2, mitochondrial-like [K02271]
- 101347679: cytochrome c oxidase subunit 7B, mitochondrial [K02271]
- 111821449: cytochrome c oxidase subunit 7B, mitochondrial-like [K02271]
- 101345533: cytochrome c oxidase subunit 7C, mitochondrial [K02272]
- 111821885: cytochrome c oxidase subunit 8A, mitochondrial [K02273]
- ATP5F1A (101357898): ATP synthase subunit alpha, mitochondrial [K02132]
- ATP5F1B (101346922): ATP synthase subunit beta, mitochondrial [K02133; EC 7.1.2.2]
- ATP5F1C (101354520): ATP synthase subunit gamma, mitochondrial isoform X1 [K02136]
- ATP5F1D (101354265): ATP synthase subunit delta, mitochondrial [K02134]
- ATP5F1E (111822811): ATP synthase subunit epsilon, mitochondrial [K02135]
- ATP5PB (101353320): ATP synthase F(0) complex subunit B1, mitochondrial [K02127]
- ATP5MC1 (101361354): ATP synthase F(0) complex subunit C1, mitochondrial isoform X2 [K02128]
- ATP5MC3 (101359449): ATP synthase F(0) complex subunit C3, mitochondrial [K02128]
- ATP5MC2 (101356865): ATP synthase F(0) complex subunit C2, mitochondrial [K02128]
- ATP5PD (101355087): ATP synthase subunit d, mitochondrial [K02138]
- ATP5PO (101340662): ATP synthase subunit O, mitochondrial isoform X2 [K02137]
- ATP5PF (101359345): ATP synthase-coupling factor 6, mitochondrial [K02131]
- SOD2 (101345412): superoxide dismutase [Mn], mitochondrial [K04564; EC 1.15.1.1]
- 105756103: superoxide dismutase [Mn], mitochondrial-like [K04564; EC 1.15.1.1]
- VDAC1 (101351096): voltage-dependent anion-selective channel protein 1 [K05862]
- VDAC2 (101346677): voltage-dependent anion-selective channel protein 2 [K15040]
- VDAC3 (101351954): voltage-dependent anion-selective channel protein 3 isoform X1 [K15041]
- SLC25A6 (101351885): ADP/ATP translocase 3 [K05863]
- SLC25A31 (101350620): ADP/ATP translocase 4 [K05863]
- SLC25A5 (101341492): ADP/ATP translocase 2 [K05863]
- SLC25A4 (101354695): ADP/ATP translocase 1 [K05863]
- PPIF (101361632): peptidyl-prolyl cis-trans isomerase F, mitochondrial [K09565; EC 5.2.1.8]
- 101341738: LOW QUALITY PROTEIN: superoxide dismutase [Cu-Zn]-like [K04565; EC 1.15.1.1]
- SOD1 (101358349): superoxide dismutase [Cu-Zn] [K04565; EC 1.15.1.1]
- CAT (101361987): catalase [K03781; EC 1.11.1.6]
- SLC26A1 (105756664): sulfate anion transporter 1 [K14700]
- SLC26A2 (101361547): sulfate transporter [K14701]
- SLC26A6 (101342132): solute carrier family 26 member 6 [K14704]
- SLC26A9 (101346476): solute carrier family 26 member 9 [K14706]
- 101359541: LOW QUALITY PROTEIN: cytochrome P450 1A2 [K07409; EC 1.14.14.1]
- 101343596: LOW QUALITY PROTEIN: cytochrome P450 2E1-like [K07415; EC 1.14.14.-]
- 101344375: LOW QUALITY PROTEIN: cytochrome P450 2E1 [K07415; EC 1.14.14.-]
- 101357107: LOW QUALITY PROTEIN: cytochrome P450 2F1 [K07416; EC 1.14.14.1]
- 101359275: cytochrome P450 1A1 isoform X1 [K07408; EC 1.14.14.1]
- 101340605: cytochrome P450 1B1 [K07410; EC 1.14.14.1]
- EPHX1 (101360751): epoxide hydrolase 1 [K01253; EC 3.3.2.9]
- EPHX2 (101343713): bifunctional epoxide hydrolase 2 [K08726; EC 3.3.2.10, 3.1.3.76]
- EPHX3 (101356492): epoxide hydrolase 3 [K22368; EC 3.3.2.10]
- EPHX4 (101341840): epoxide hydrolase 4 [K22369; EC 3.3.-.-]
- AKR1A1 (101352511): alcohol dehydrogenase [NADP(+)] [K00002; EC 1.1.1.2]
- 101353378: alcohol dehydrogenase [NADP(+)] [K00002; EC 1.1.1.2]
- 101342771: aldo-keto reductase family 1 member C3 homolog [K04119; EC 1.1.1.51, 1.1.1.188, 1.1.1.213, 1.1.1.357]
- 101360332: LOW QUALITY PROTEIN: prostaglandin-E(2) 9-reductase-like [K04119; EC 1.1.1.51, 1.1.1.188, 1.1.1.213, 1.1.1.357]
- NQO1 (101354535): NAD(P)H dehydrogenase [quinone] 1 isoform X1 [K00355; EC 1.6.5.2]
- 101361316: carbonyl reductase [NADPH] 1 [K00079; EC 1.1.1.184, 1.1.1.189, 1.1.1.197]
- AHR (101351498): aryl hydrocarbon receptor [K09093]
- LPO (101340636): lactoperoxidase isoform X1 [K12550; EC 1.11.1.7]
- NOX4 (101356942): NADPH oxidase 4 isoform X1 [K21423; EC 1.6.3.-]
- 101355438: cytochrome b-245 light chain isoform X1 [K08009]
- NCF1 (101343104): neutrophil cytosol factor 1 isoform X1 [K08011]
- NCF2 (101356954): neutrophil cytosol factor 2 [K08010]
- EGF (101355971): epidermal growth factor [K04357]
- EGFR (101356822): epidermal growth factor receptor [K04361; EC 2.7.10.1]
- HGF (101344799): hepatocyte growth factor isoform X3 [K05460]
- MET (101345595): proto-oncogene tyrosine-protein kinase Met [K05099; EC 2.7.10.1]
- GRB2 (101359012): growth factor receptor-bound protein 2 [K04364]
- SOS1 (101359592): son of sevenless [K03099]
- SOS2 (101347392): son of sevenless [K03099]
- HRAS (101342804): GTPase HRas isoform X2 [K02833]
- KRAS (101347525): GTPase KRas isoform X3 [K07827]
- NRAS (101344230): GTPase NRas isoform X1 [K07828]
- ARAF (101351589): A-Raf proto-oncogene serine/threonine-protein kinase [K08845; EC 2.7.11.1]
- BRAF (101353421): B-Raf proto-oncogene serine/threonine-protein kinase [K04365; EC 2.7.11.1]
- RAF1 (101357840): RAF proto-oncogene serine/threonine-protein kinase [K04366; EC 2.7.11.1]
- MAP2K1 (101343332): mitogen-activated protein kinase kinase 1 [K04368; EC 2.7.12.2]
- MAP2K2 (101341078): mitogen-activated protein kinase kinase 2 [K04369; EC 2.7.12.2]
- MAPK3 (101340589): mitogen-activated protein kinase 1/3 [K04371; EC 2.7.11.24]
- MAPK1 (101358526): mitogen-activated protein kinase 1/3 [K04371; EC 2.7.11.24]
- MAP3K5 (101346612): mitogen-activated protein kinase kinase kinase 5 isoform X1 [K04426; EC 2.7.11.25]
- MAP2K4 (101349700): mitogen-activated protein kinase kinase 4 [K04430; EC 2.7.12.2]
- MAP2K7 (101346746): mitogen-activated protein kinase kinase 7 [K04431; EC 2.7.12.2]
- MAPK10 (101351734): mitogen-activated protein kinase 8/9/10 (c-Jun N-terminal kinase) [K04440; EC 2.7.11.24]
- MAPK9 (101351967): mitogen-activated protein kinase 8/9/10 (c-Jun N-terminal kinase) [K04440; EC 2.7.11.24]
- MAPK8 (101343546): mitogen-activated protein kinase 8/9/10 (c-Jun N-terminal kinase) [K04440; EC 2.7.11.24]
- MAPK12 (101352466): p38 MAP kinase [K04441; EC 2.7.11.24]
- MAPK11 (101347350): p38 MAP kinase [K04441; EC 2.7.11.24]
- MAPK14 (101361614): p38 MAP kinase [K04441; EC 2.7.11.24]
- MAPK13 (101361872): p38 MAP kinase [K04441; EC 2.7.11.24]
- JUN (101361653): transcription factor AP-1 [K04448]
- FOS (101357016): proto-oncogene c-Fos [K04379]
- PIK3R3 (101351035): phosphatidylinositol 3-kinase regulatory subunit gamma [K02649]
- PIK3R2 (101343804): phosphatidylinositol 3-kinase regulatory subunit beta [K02649]
- PIK3R1 (101347746): phosphatidylinositol 3-kinase regulatory subunit alpha isoform X1 [K02649]
- PIK3CB (101358678): phosphatidylinositol 4,5-bisphosphate 3-kinase catalytic subunit beta isoform isoform X1 [K00922; EC 2.7.1.153]
- PIK3CA (101346849): phosphatidylinositol 4,5-bisphosphate 3-kinase catalytic subunit alpha isoform isoform X1 [K00922; EC 2.7.1.153]
- PIK3CD (101359658): phosphatidylinositol 4,5-bisphosphate 3-kinase catalytic subunit delta isoform isoform X2 [K00922; EC 2.7.1.153]
- RAC1 (101356054): ras-related C3 botulinum toxin substrate 1 [K04392]
- PDPK1 (101353040): 3-phosphoinositide-dependent protein kinase 1 [K06276; EC 2.7.11.1]
- AKT1 (101360493): RAC serine/threonine-protein kinase [K04456; EC 2.7.11.1]
- AKT2 (101356099): RAC serine/threonine-protein kinase [K04456; EC 2.7.11.1]
- AKT3 (101350197): RAC serine/threonine-protein kinase [K04456; EC 2.7.11.1]
- FOXO3 (101354741): forkhead box protein O3 [K09408]
- BAD (101352047): Bcl-2-antagonist of cell death [K02158]
- PTPN1 (101358370): tyrosine-protein phosphatase non-receptor type 1 [K05696; EC 3.1.3.48]
- PTEN (101355243): phosphatidylinositol-3,4,5-trisphosphate 3-phosphatase and dual-specificity protein phosphatase PTEN [K01110; EC 3.1.3.16, 3.1.3.48, 3.1.3.67]
- CHUK (101341290): inhibitor of nuclear factor kappa-B kinase subunit alpha isoform X1 [K04467; EC 2.7.11.10]
- IKBKB (101351256): inhibitor of nuclear factor kappa-B kinase subunit beta isoform X1 [K07209; EC 2.7.11.10]
- IKBKG (101347574): NF-kappa-B essential modulator isoform X1 [K07210]
- NFKBIA (101355353): NF-kappa-B inhibitor alpha [K04734]
- RELA (101361706): transcription factor p65 [K04735]
- NFKB1 (101351866): nuclear factor NF-kappa-B p105 subunit isoform X1 [K02580]
- PRKCD (101355651): novel protein kinase C delta type [K06068; EC 2.7.11.13]
- 101340933: receptor-type tyrosine-protein phosphatase eta [K05698; EC 3.1.3.48]
- ACP1 (101340957): low molecular weight phosphotyrosine protein phosphatase [K14394; EC 3.1.3.2, 3.1.3.48]
- PTPN11 (101348102): tyrosine-protein phosphatase non-receptor type 11 isoform X2 [K07293; EC 3.1.3.48]
- SRC (101342555): proto-oncogene tyrosine-protein kinase Src [K05704; EC 2.7.10.2]
- ABL1 (101341732): abelson tyrosine-protein kinase 1 [K06619; EC 2.7.10.2]
- ABL2 (101351045): abelson tyrosine-protein kinase 2 [K08887; EC 2.7.10.2]
- PRKD3 (101341622): serine/threonine-protein kinase D3 isoform X1 [K06070; EC 2.7.11.13]
- PRKD1 (101341230): serine/threonine-protein kinase D1 isoform X2 [K06070; EC 2.7.11.13]
- PRKD2 (101361533): serine/threonine-protein kinase D2 [K06070; EC 2.7.11.13]
- PTK2 (101351714): focal adhesion kinase 1 [K05725; EC 2.7.10.2]
- PLD2 (101343866): phospholipase D2 [K01115; EC 3.1.4.4]
- PLD1 (101358169): phospholipase D1 isoform X1 [K01115; EC 3.1.4.4]
- MAP3K14 (101343418): mitogen-activated protein kinase kinase kinase 14 [K04466; EC 2.7.11.25]
- HIF1A (101347136): hypoxia-inducible factor 1-alpha isoform X1 [K08268]
- ARNT (101340519): aryl hydrocarbon receptor nuclear translocator [K09097]
- VEGFA (101341920): vascular endothelial growth factor A [K05448]
- KEAP1 (101356221): kelch-like ECH-associated protein 1 [K10456]
- NFE2L2 (101356462): nuclear factor erythroid 2-related factor 2 isoform X2 [K05638]
- HMOX1 (101351050): heme oxygenase 1 [K00510; EC 1.14.14.18]

[Compounds on the reference map, across all species]
H2O; NAD+; NADPH; NADP+; Oxygen; S-Adenosyl-L-methionine; S-Adenosyl-L-homocysteine; Iron; Hydrogen peroxide; Glutathione; Copper; Acetaldehyde; Glutathione disulfide; Phenol; Nickel; Ethanol; p-Benzoquinone; Hydroquinone; Superoxide; Estradiol-17beta; Benzene; Cadmium; Benzene oxide; p-Benzosemiquinone; Pentachlorophenol; Benzene-1,2,4-triol; Tetrachlorohydroquinone; N-Hydroxy-4-aminobiphenyl; DDT; 2-Hydroxyestradiol; Semiquinone; Phosphatidylinositol-3,4,5-trisphosphate; Chromium; Arsenic; Lead; Methylarsonate; Methanearsonous acid; Cacodylate; Benzo[a]pyrene; 2,3,7,8-Tetrachlorodibenzodioxin; 4-Aminobiphenyl; 4-Hydroxy-17beta-estradiol; Benzo[a]pyrene-7,8-oxide; Benzo[a]pyrene-7,8-dihydrodiol; 2-Amino-1-methyl-6-phenylimidazo[4,5-b]pyridine; 4-(N-Nitrosomethylamino)-1-(3-pyridyl)-1-butanone; Hydroxyl radical; 2,2',4,4'-Tetrabromodiphenyl ether; Chloranil; Cobalt; Dimethylarsinous acid; 4-Nitrosobiphenyl; Hydronitroxide radical; Benzo[a]pyrene-7,8-diol; Benzo[a]pyrene-7,8-dione; 17beta-Estradiol-2,3-quinone; Reactive oxygen species

[Related pathways]
- Oxidative phosphorylation; Metabolism of xenobiotics by cytochrome P450; MAPK signaling pathway; NF-kappa B signaling pathway; HIF-1 signaling pathway; PI3K-Akt signaling pathway; VEGF signaling pathway; Chemical carcinogenesis - receptor activation; Renal cell carcinoma; Prostate cancer; Bladder cancer; Acute myeloid leukemia; Small cell lung cancer; Non-small cell lung cancer; Breast cancer; Hepatocellular carcinoma
